Lysine biosynthesis in Syntrophobotulus glycolicus DSM 8271
Subsystem of EMBL GEMs Syntrophobotulus glycolicus DSM 8271, a genome-scale metabolic model of Syntrophobotulus glycolicus DSM 8271. It holds 3 reactions and 3 genes.
The model file names no subsystems; reactions are grouped by the subsystem or pathway that their identifiers have in BiGG, VMH, KEGG or MetaCyc, so a group may be only a fragment of its pathway.

1. L-2,3,4,5-tetrahydrodipicolinate N2-acetyltransferase, EC 2.3.1.89
   Acetyl-CoA + H2O + 2,3,4,5-Tetrahydrodipicolinate -> CoA + N-Acetyl-L-2-amino-6-oxopimelate  (cytosol)
   Genes: WP_083811211.1

2. E N-acetyl-L,L-diaminopimelate aminotransferase, EC 2.6.1.-
   L-Glutamate + N-Acetyl-L-2-amino-6-oxopimelate <-> 2-Oxoglutarate + N6-Acetyl-LL-2,6-diaminoheptanedioate  (cytosol)
   Genes: WP_013623669.1

3. N-acetyl-L,L-diaminopimelate deacetylase, EC 3.5.1.47
   H2O + N6-Acetyl-LL-2,6-diaminoheptanedioate <-> LL-2,6-Diaminoheptanedioate + Acetate  (cytosol)
   Genes: WP_013623665.1

Genes: WP_013623669.1, WP_013623665.1, WP_083811211.1